Nitrogen metabolism in Jannaschia donghaensis CECT 7802
Subsystem of EMBL GEMs Jannaschia donghaensis CECT 7802, a genome-scale metabolic model of Jannaschia donghaensis CECT 7802. It holds 8 reactions and 9 genes.
The model file names no subsystems; reactions are grouped by the subsystem or pathway that their identifiers have in BiGG, VMH, KEGG or MetaCyc, so a group may be only a fragment of its pathway.

1. Allantoinase, EC 3.5.2.5
   Allantoin + H2O => Allantoate + H+  (cytosol)
   Genes: WP_055082811.1

2. Carbamate kinase, EC 2.7.2.2
   ATP + CO2 + Ammonium <=> ADP + Carbamoyl phosphate + 2 H+  (cytosol)
   Genes: WP_055085787.1

3. Cyanate aminohydrolase, EC 4.2.1.104
   Cyanate + 3 H+ + Bicarbonate => 2 CO2 + Ammonium  (cytosol)
   Genes: WP_055087304.1

4. L-glutamate ferredoxin oxidoreductase, EC 1.4.7.1
   2-Oxoglutarate + L-Glutamine + 2 H+ + 2 Reduced ferredoxin => 2 L-Glutamate + 2 Oxidized ferredoxin  (cytosol)
   Genes: WP_055083652.1

5. GLYCL 2, EC 2.1.2.10
   CO2 + 5,10-Methylenetetrahydrofolate + Nicotinamide adenine dinucleotide - reduced + Ammonium => Glycine + Nicotinamide adenine dinucleotide + 5,6,7,8-Tetrahydrofolate  (cytosol)
   Genes: WP_055084568.1 or WP_055086072.1

6. Carboxylic acid dissociation
   CO2 + H2O <=> Carbonic acid  (cytosol)
   Genes: WP_055083184.1

7. Ferredoxin-nitrate reductase, EC 1.7.7.2
   2 H+ + Nitrate + 2 Reduced ferredoxin => H2O + Nitrite + 2 Oxidized ferredoxin  (cytosol)
   Genes: WP_055087169.1

8. Ureidoglycolate hydrolase, EC 3.5.3.19
   2 H+ + H2O + (-)-Ureidoglycolate => CO2 + Glyoxylate + 2 Ammonium  (cytosol)
   Genes: WP_055082809.1